# Teichoic acid biosynthesis - Tomitella fengzijianii
KEGG pathway toy00552
Organism: Tomitella fengzijianii (Prokaryotes > Bacteria > Actinomycetota > Tomitella)
The steps and any description are KEGG's general ones. This genome's genes are matched to them by orthology.
Class: Metabolism > Glycan biosynthesis and metabolism

[Reactions]
  UDP-N-acetyl-D-glucosamine + di-trans,poly-cis-Undecaprenyl phosphate => N-Acetyl-alpha-D-glucosaminyl-diphospho-ditrans,octacis-undecaprenol. UDP-N-acetyl-D-glucosamine + di-trans,poly-cis-Undecaprenyl phosphate <=> N-Acetyl-alpha-D-glucosaminyl-diphospho-ditrans,octacis-undecaprenol + UMP (R12859, EC 2.7.8.33). Catalysed by UDP-GlcNAc:undecaprenyl-phosphate/decaprenyl-phosphate GlcNAc-1-phosphate transferase: FO059_08065.
